L-lysine biosynthesis via DAP pathway in Candidatus Thiomargarita nelsonii

Class: Amino-acid biosynthesis. Proteins placed by automatic annotation (unreviewed entries).

Sub-pathway: (S)-tetrahydrodipicolinate from L-aspartate
Step 1 of 4: aspartate kinase (EC 2.7.2.4). Genes: PN36_03510 (A0A0A6PDB9)
  L-aspartate + ATP = 4-phospho-L-aspartate + ADP [RHEA:23776]
Step 2 of 4: aspartate-semialdehyde dehydrogenase (EC 1.2.1.11). Genes: asd (PN36_22335, A0A0A6PDP0)
  L-aspartate 4-semialdehyde + phosphate + NADP(+) = 4-phospho-L-aspartate + NADPH + H(+) [RHEA:24284]
Step 3 of 4: 4-hydroxy-tetrahydrodipicolinate synthase (EC 4.3.3.7). Genes: dapA (PN36_07140, A0A0A6PB08), THIOM_005286 (A0A176RTN9)
  L-aspartate 4-semialdehyde + pyruvate = (2S,4S)-4-hydroxy-2,3,4,5-tetrahydrodipicolinate + H2O + H(+) [RHEA:34171]
Step 4 of 4: 4-hydroxy-tetrahydrodipicolinate reductase (EC 1.17.1.8). Genes: dapB (PN36_06720, A0A0A6P7G5)
  (S)-2,3,4,5-tetrahydrodipicolinate + NADP(+) + H2O = (2S,4S)-4-hydroxy-2,3,4,5-tetrahydrodipicolinate + NADPH + H(+) [RHEA:35331]
  (S)-2,3,4,5-tetrahydrodipicolinate + NAD(+) + H2O = (2S,4S)-4-hydroxy-2,3,4,5-tetrahydrodipicolinate + NADH + H(+) [RHEA:35323]

Sub-pathway: LL-2,6-diaminopimelate from (S)-tetrahydrodipicolinate (succinylase route)
Step 1 of 3: 2,3,4,5-tetrahydropyridine-2,6-dicarboxylate N-succinyltransferase (EC 2.3.1.117). Genes: dapD (PN36_21050, A0A0A6PKK8)
  (S)-2,3,4,5-tetrahydrodipicolinate + succinyl-CoA + H2O = (S)-2-succinylamino-6-oxoheptanedioate + CoA [RHEA:17325]
Step 3 of 3: succinyl-diaminopimelate desuccinylase (EC 3.5.1.18). Genes: dapE (PN36_25090, A0A0A6PKW5), THIOM_001481 (A0A176S3R1)
  N-succinyl-(2S,6S)-2,6-diaminopimelate + H2O = (2S,6S)-2,6-diaminopimelate + succinate [RHEA:22608]

Sub-pathway: DL-2,6-diaminopimelate from LL-2,6-diaminopimelate
Step 1 of 1: diaminopimelate epimerase (EC 5.1.1.7). Genes: dapF (PN36_21645, A0A0A6RN10), THIOM_001979 (A0A176S2I7)
  (2S,6S)-2,6-diaminopimelate = meso-2,6-diaminopimelate [RHEA:15393]

Sub-pathway: L-lysine from DL-2,6-diaminopimelate
Step 1 of 1: diaminopimelate decarboxylase (EC 4.1.1.20). Genes: lysA (PN36_17735, A0A0A6PBY5)
  meso-2,6-diaminopimelate + H(+) = L-lysine + CO2 [RHEA:15101]
